XMP biosynthesis via de novo pathway in Flavobacterium faecale

Class: Purine metabolism. Proteins placed by automatic annotation (unreviewed entries).

Sub-pathway: XMP from IMP
Step 1 of 1: IMP dehydrogenase (EC 1.1.1.205). Genes: guaB (FFWV33_09360, A0A2S1LD95)
  IMP + NAD(+) + H2O = XMP + NADH + H(+) [RHEA:11708]
